One subsystem of Path2Models BMID000000141272, a genome-scale metabolic model of Nitrosopumilus maritimus (strain SCM1): 2 reactions and 3 genes.
The model assigns no subsystems; reactions are grouped by the KEGG pathway of their KEGG reaction, so a group may be only a fragment of its pathway. Arrows are two-way because the pipeline did not curate directions.

- 2-oxoglutarate + L-phenylalanine ⇌ keto-phenylpyruvate + L-glutamate in the intracellular. L-Phenylalanine:2-oxoglutarate aminotransferase (EC 2.6.1.1, 2.6.1.24, 2.6.1.42, 2.6.1.5, 2.6.1.57, 2.6.1.58, 2.6.1.60, 2.6.1.7, 2.6.1.9), encoded by hisC [Nmar_1557] or NMAR_RS02925 [Nmar_0546] or NMAR_RS04620 [Nmar_0865].
- pyruvate + L-phenylalanine ⇌ keto-phenylpyruvate + L-alanine zwitterion in the intracellular. L-phenylalanine:pyruvate aminotransferase (EC 2.6.1.58), encoded by NMAR_RS02925 [Nmar_0546] or NMAR_RS04620 [Nmar_0865] or hisC [Nmar_1557].

Genes: hisC, NMAR_RS02925, NMAR_RS04620

Subsystem: Tropane, piperidine and pyridine alkaloid biosynthesis